Organism: Phyllostachys edulis
Source: MapMan bin assignment (PLAZA 5.0)

Methyltransferase (4):
PH02Gene03266, PH02Gene04059, PH02Gene34478, PH02Gene44385

MapMan bin: Protein homeostasis > protein repair
Identifier: 19.5
Parent bin: Protein homeostasis
Child terms with annotated genes: Protein homeostasis > protein repair > protein-L-isoaspartate methyltransferase (4)
